Fatty acid oxidation in Staphylococcus xylosus ERR2221122
Subsystem of AGORA2 Staphylococcus xylosus ERR2221122, a genome-scale metabolic model of Staphylococcus xylosus ERR2221122, version 2.01. It holds 9 reactions and 9 genes.

reaction | equation | compartment | EC | gene rule | PMID
acetyl-CoA C-acyltransferase (butanoyl-CoA) (r) | Acetyl-CoA + Butanoyl-CoA <=> 3-Oxohexanoyl-CoA + CoA | cytosol | 2.3.1.16 | (ERR2221122.contigs.RAST.CDS.1289 or ERR2221122.contigs.RAST.CDS.1093 or ERR2221122.contigs.RAST.CDS.845) or (ERR2221122.contigs.RAST.CDS.1093 or ERR2221122.contigs.RAST.CDS.845) | -
acetyl-CoA C-acyltransferase (hexanoyl-CoA) (r) | Acetyl-CoA + Hexanoyl-CoA (n-C6:0CoA) <=> 3-Oxooctanoyl-CoA + CoA | cytosol | 2.3.1.16 | ERR2221122.contigs.RAST.CDS.845 or ERR2221122.contigs.RAST.CDS.1093 or ERR2221122.contigs.RAST.CDS.1289 | -
acetyl-CoA C-acyltransferase (octanoyl-CoA) (r) | Acetyl-CoA + Octanoyl-CoA (n-C8:0CoA) <=> 3-Oxodecanoyl-CoA + CoA | cytosol | 2.3.1.16 | ERR2221122.contigs.RAST.CDS.845 or ERR2221122.contigs.RAST.CDS.1093 or ERR2221122.contigs.RAST.CDS.1289 | -
acetyl-CoA C-acyltransferase (decanoyl-CoA) (r) | Acetyl-CoA + Decanoyl-CoA (n-C10:0CoA) <=> 3-Oxododecanoyl-CoA + CoA | cytosol | 2.3.1.16 | ERR2221122.contigs.RAST.CDS.1093 or ERR2221122.contigs.RAST.CDS.845 or ERR2221122.contigs.RAST.CDS.1289 | -
acetyl-CoA C-acyltransferase (dodecanoyl-CoA) (r) | Acetyl-CoA + Dodecanoyl-CoA (n-C12:0CoA) <=> 3-Oxotetradecanoyl-CoA + CoA | cytosol | 2.3.1.16 | ERR2221122.contigs.RAST.CDS.845 or ERR2221122.contigs.RAST.CDS.1093 or ERR2221122.contigs.RAST.CDS.1289 | -
acetyl-CoA C-acyltransferase (tetradecanoyl-CoA) (r) | Acetyl-CoA + Tetradecanoyl-CoA (n-C14:0CoA) <=> 3-oxopalmitoyl-CoA(4-) + CoA | cytosol | 2.3.1.16 | ERR2221122.contigs.RAST.CDS.1289 or ERR2221122.contigs.RAST.CDS.845 or ERR2221122.contigs.RAST.CDS.1093 | -
Acetyl Coenzyme A Carboxylase | Acetyl-CoA + ATP + Bicarbonate => ADP + H+ + Malonyl-CoA + phosphate | cytosol | 6.4.1.2 | ERR2221122.contigs.RAST.CDS.2110 or ERR2221122.contigs.RAST.CDS.2109 | -
Malonyl Coenzyme A-Acp Transacylase | acyl carrier protein + Malonyl-CoA <=> CoA + Malonyl-[acyl-carrier protein] | cytosol | 2.3.1.85 | ERR2221122.contigs.RAST.CDS.2504 | -
Acetyl Coenzyme A Acp Transacylase | acyl carrier protein + Acetyl-CoA <=> Acetyl-ACP + CoA | cytosol | 2.3.1.38 | (ERR2221122.contigs.RAST.CDS.144 or ERR2221122.contigs.RAST.CDS.302) and ERR2221122.contigs.RAST.CDS.143 | -

Genes: ERR2221122.contigs.RAST.CDS.1289, ERR2221122.contigs.RAST.CDS.1093, ERR2221122.contigs.RAST.CDS.845, ERR2221122.contigs.RAST.CDS.2110, ERR2221122.contigs.RAST.CDS.2109, ERR2221122.contigs.RAST.CDS.144, ERR2221122.contigs.RAST.CDS.302, ERR2221122.contigs.RAST.CDS.143, ERR2221122.contigs.RAST.CDS.2504